Alanine and Aspartate Metabolism in Pontibacillus chungwhensis BH030062
Subsystem of EMBL GEMs Pontibacillus chungwhensis BH030062, a genome-scale metabolic model of Pontibacillus chungwhensis BH030062. It holds 8 reactions and 11 genes.
The model file names no subsystems; reactions are grouped by the subsystem or pathway that their identifiers have in BiGG, VMH, KEGG or MetaCyc, so a group may be only a fragment of its pathway.

- L-Alanine <-> D-Alanine in the cytosol. Alanine racemase (EC 5.1.1.1), encoded by WP_036786625.1 or WP_052114972.1.
- D-Alanine + Flavin adenine dinucleotide oxidized + H2O -> Flavin adenine dinucleotide reduced + Ammonium + Pyruvate in the cytosol. D-Amino acid dehydrogenase (EC 1.4.99.1), encoded by WP_036785296.1.
- 2-Oxoglutarate + L-Alanine <-> L-Glutamate + Pyruvate in the cytosol. L-alanine transaminase (EC 2.6.1.2), encoded by WP_036779086.1.
- 2-Oxoglutarate + L-Aspartate <-> L-Glutamate + Oxaloacetate in the cytosol. Aspartate transaminase (EC 2.6.1.1), encoded by WP_036779086.1 or WP_036779339.1.
- L-Alanine + Oxaloacetate <-> L-Aspartate + Pyruvate in the cytosol. E L-alanine-alpha-keto acid aminotransferase (EC 2.6.1.12), encoded by WP_036779713.1.
- L-Aspartate + ATP + L-Glutamine + H2O -> AMP + L-Asparagine + L-Glutamate + H+ + Diphosphate in the cytosol. Asparagine synthase (glutamine-hydrolysing) (EC 6.3.5.4), encoded by WP_036780296.1 or WP_036785009.1 or WP_036787548.1.
- L-Asparagine + H2O -> L-Aspartate + Ammonium in the cytosol. L-asparaginase (EC 3.5.1.38), encoded by WP_036779466.1.
- L-Aspartate + H2O + O2 -> Hydrogen peroxide + Ammonium + Oxaloacetate in the cytosol. L-aspartate oxidase (EC 1.4.3.2), encoded by WP_036780280.1.